# OGLUM12G02880 targets

Organism: Oryza glumaepatula
Source: PlantRegMap
Method: promoter scan with the factor's binding motif, no further support

Genes with the motif in their promoter (838):
OGLUM02G20960, OGLUM06G13230, OGLUM12G14840, OGLUM08G01760, OGLUM07G10160, OGLUM01G21900, OGLUM03G25690, OGLUM04G06030, OGLUM06G11060, OGLUM02G16590, OGLUM05G21100, OGLUM06G20660, OGLUM11G07530, EPlOGLuG00000000586, OGLUM03G07370, OGLUM03G41490, OGLUM07G02630, OGLUM03G18260, OGLUM03G28920, OGLUM04G28120, OGLUM04G10590, OGLUM04G24520, OGLUM08G15470, OGLUM09G15510, EPlOGLuG00000003174,
OGLUM08G02740, OGLUM07G13780, OGLUM04G17940, OGLUM02G20640, OGLUM01G25540, OGLUM01G36600, OGLUM12G21110, OGLUM12G16830, EPlOGLuG00000003055, OGLUM03G03890, OGLUM10G18660, OGLUM01G24830, OGLUM04G21910, OGLUM01G11460, OGLUM02G22830, OGLUM02G35420, EPlOGLuG00000003440, OGLUM03G30410, OGLUM08G24900, OGLUM01G38230, EPlOGLuG00000003177, EPlOGLuG00000000744, OGLUM09G04890, OGLUM06G02300, OGLUM12G09740,
OGLUM12G18720, OGLUM06G00060, OGLUM06G11640, OGLUM12G00160, EPlOGLuG00000002241, OGLUM03G30010, OGLUM12G18910, OGLUM08G20550, OGLUM12G06900, OGLUM12G17920, EPlOGLuG00000003442, OGLUM09G19240, OGLUM05G14190, OGLUM08G04600, OGLUM02G00710, OGLUM11G21430, OGLUM03G01250, OGLUM02G38260, OGLUM09G05090, OGLUM11G02350, OGLUM03G17100, OGLUM06G00640, OGLUM05G15180, EPlOGLuG00000002702, OGLUM12G04800,
OGLUM07G03740, OGLUM10G09920, OGLUM03G26660, OGLUM12G21930, OGLUM05G25330, OGLUM05G20350, OGLUM04G06840, OGLUM10G08920, OGLUM07G21090, OGLUM02G10190, OGLUM11G09030, OGLUM12G11520, OGLUM08G00100, OGLUM05G16930, OGLUM01G45630, OGLUM10G13000, OGLUM10G05680, OGLUM03G07430, OGLUM02G07840, OGLUM09G16350, OGLUM01G46280, OGLUM08G10070, OGLUM11G02110, EPlOGLuG00000000996, OGLUM12G18020,
OGLUM01G24310, OGLUM06G25440, OGLUM12G19790, OGLUM05G00110, OGLUM12G06780, OGLUM05G01540, OGLUM10G00060, OGLUM01G25160, OGLUM12G04160, OGLUM07G08790, OGLUM07G06010, OGLUM02G13100, OGLUM05G03090, EPlOGLuG00000000196, OGLUM06G02260, OGLUM01G00260, OGLUM12G06670, OGLUM06G11470, OGLUM02G19780, OGLUM06G03060, OGLUM06G18770, OGLUM12G08490, OGLUM10G19240, OGLUM01G49220, OGLUM07G23490,
OGLUM01G24630, OGLUM11G16180, OGLUM05G01000, OGLUM03G03820, OGLUM01G39560, OGLUM05G00690, OGLUM03G06720, EPlOGLuG00000000138, EPlOGLuG00000000805, OGLUM07G16280, OGLUM08G17710, EPlOGLuG00000001190, EPlOGLuG00000000415, OGLUM03G07700, EPlOGLuG00000002750, OGLUM10G09390, OGLUM11G22860, OGLUM04G02330, OGLUM11G14090, OGLUM02G39180, OGLUM12G20480, OGLUM06G16900, OGLUM05G25310, OGLUM02G07420, OGLUM01G22630,
OGLUM11G10240, OGLUM08G14520, OGLUM07G23040, OGLUM11G17020, OGLUM04G02110, OGLUM04G01600, OGLUM09G16970, OGLUM06G03630, OGLUM05G15440, OGLUM06G01860, OGLUM08G04830, OGLUM06G21430, OGLUM02G28250, EPlOGLuG00000001874, OGLUM05G09940, OGLUM04G18430, OGLUM05G01800, OGLUM06G26990, OGLUM11G22270, OGLUM01G49090, OGLUM02G13900, OGLUM12G05450, OGLUM11G11740, OGLUM02G25380, OGLUM08G05940,
OGLUM01G48430, OGLUM03G06340, OGLUM01G43960, EPlOGLuG00000000726, EPlOGLuG00000003245, OGLUM06G21820, OGLUM07G21570, OGLUM01G16530, OGLUM01G19190, EPlOGLuG00000002162, OGLUM06G05320, OGLUM10G06310, OGLUM06G00590, OGLUM03G10500, OGLUM06G12540, OGLUM01G09710, OGLUM03G14970, OGLUM08G05660, OGLUM05G15000, OGLUM03G16180, OGLUM12G21720, OGLUM03G26590, OGLUM06G14950, OGLUM08G06670, OGLUM11G21640,
EPlOGLuG00000002265, OGLUM09G11180, OGLUM12G05460, OGLUM05G12420, OGLUM03G15900, OGLUM11G07880, OGLUM08G11150, OGLUM06G25340, OGLUM01G29200, OGLUM10G01170, OGLUM03G37070, OGLUM04G26850, OGLUM01G03550, OGLUM02G26000, OGLUM08G25090, OGLUM03G20740, OGLUM01G03370, OGLUM07G16940, OGLUM10G00760, OGLUM04G25470, OGLUM03G32780, OGLUM11G10740, OGLUM08G04650, OGLUM07G02080, OGLUM03G24350,
OGLUM05G28170, OGLUM05G08650, OGLUM08G05830, OGLUM07G23360, OGLUM03G16340, OGLUM01G10290, OGLUM12G15320, OGLUM11G20050, OGLUM01G10930, OGLUM10G09950, OGLUM11G18100, OGLUM05G17730, OGLUM09G07860, OGLUM07G22440, OGLUM10G04900, OGLUM09G06690, OGLUM02G39170, OGLUM06G24310, OGLUM01G15060, OGLUM09G12320, OGLUM01G21090, OGLUM02G05830, OGLUM12G18670, OGLUM02G19200, OGLUM09G03710,
OGLUM01G27100, OGLUM08G04750, EPlOGLuG00000001334, OGLUM02G08750, OGLUM05G11140, OGLUM12G09270, OGLUM10G03290, OGLUM05G05030, OGLUM10G10840, OGLUM06G25690, OGLUM04G04470, OGLUM10G12630, OGLUM01G07240, OGLUM10G09630, OGLUM04G02350, EPlOGLuG00000000039, OGLUM07G15130, OGLUM04G14140, OGLUM09G06060, OGLUM09G03430, EPlOGLuG00000003407, OGLUM11G17490, OGLUM03G23420, OGLUM06G25580, OGLUM11G14360,
OGLUM03G22000, OGLUM02G37690, OGLUM08G22100, OGLUM11G19790, OGLUM07G04530, OGLUM01G47130, OGLUM01G48900, EPlOGLuG00000001559, OGLUM05G00900, OGLUM04G23280, OGLUM10G11880, OGLUM10G07320, OGLUM04G15800, OGLUM03G32620, OGLUM09G09820, OGLUM02G33050, OGLUM01G47530, OGLUM10G16790, OGLUM06G20100, OGLUM04G25380, OGLUM04G22110, OGLUM06G15530, OGLUM08G06130, OGLUM10G15610, EPlOGLuG00000000159,
OGLUM10G09400, OGLUM01G23500, EPlOGLuG00000001013, OGLUM10G19880, OGLUM01G46080, OGLUM12G01870, OGLUM04G02310, OGLUM10G02110, OGLUM03G38450, OGLUM08G23170, OGLUM10G18050, OGLUM10G13370, OGLUM07G25510, OGLUM09G16480, OGLUM06G18470, OGLUM06G14560, OGLUM03G06550, OGLUM01G00670, OGLUM05G07050, OGLUM05G16720, OGLUM04G30880, OGLUM01G26630, OGLUM01G39030, OGLUM08G17730, OGLUM02G15040,
OGLUM06G26730, OGLUM07G27380, OGLUM04G26680, OGLUM03G37100, OGLUM09G20760, OGLUM09G18600, EPlOGLuG00000000527, OGLUM11G21440, OGLUM10G18450, OGLUM08G15370, OGLUM12G02100, OGLUM11G08380, OGLUM05G09930, OGLUM10G18650, OGLUM06G19260, OGLUM08G13510, OGLUM01G30760, OGLUM11G02840, OGLUM07G17930, OGLUM11G14620, OGLUM04G17190, OGLUM06G12300, OGLUM04G01420, OGLUM04G09940, OGLUM05G20390,
OGLUM05G14210, OGLUM08G03530, OGLUM02G27200, EPlOGLuG00000001647, OGLUM04G01880, OGLUM09G06480, OGLUM06G05750, OGLUM05G24520, OGLUM08G11480, OGLUM01G43930, OGLUM11G15050, OGLUM06G09030, OGLUM08G20960, OGLUM01G03560, OGLUM04G01820, OGLUM06G12960, OGLUM11G06720, EPlOGLuG00000001825, OGLUM02G09600, OGLUM09G03370, OGLUM01G06080, OGLUM05G18380, OGLUM06G09360, OGLUM05G20260, OGLUM02G37600,
OGLUM12G15070, OGLUM01G28760, OGLUM08G06190, OGLUM03G27210, OGLUM05G26760, OGLUM02G24780, OGLUM02G24740, OGLUM08G02260, OGLUM03G36740, OGLUM10G08490, OGLUM03G09390, OGLUM02G21570, OGLUM06G13550, OGLUM03G29350, OGLUM01G12940, OGLUM01G15410, OGLUM01G09030, EPlOGLuG00000002830, OGLUM03G00640, OGLUM04G23930, OGLUM01G20090, OGLUM11G16110, OGLUM01G22870, OGLUM10G08950, OGLUM02G08640,
OGLUM06G06750, OGLUM12G07210, OGLUM06G12120, OGLUM01G22130, OGLUM03G08530, OGLUM09G18080, OGLUM04G00290, OGLUM02G03490, OGLUM02G35650, OGLUM01G08250, OGLUM05G05060, OGLUM11G00150, OGLUM06G22320, OGLUM10G00800, EPlOGLuG00000001547, OGLUM11G21310, OGLUM06G14400, OGLUM12G08050, OGLUM02G23890, OGLUM06G10100, OGLUM06G22950, OGLUM05G18220, OGLUM07G24050, OGLUM06G03220, OGLUM08G01130,
OGLUM07G23990, OGLUM01G48590, OGLUM08G22640, OGLUM11G20170, OGLUM11G20910, OGLUM08G08570, OGLUM12G18380, EPlOGLuG00000002095, OGLUM01G03830, OGLUM10G13280, OGLUM01G21030, OGLUM03G03330, OGLUM05G18360, OGLUM07G24480, OGLUM12G05520, OGLUM06G04460, EPlOGLuG00000001229, OGLUM02G04260, OGLUM02G08690, OGLUM03G38790, OGLUM04G02740, OGLUM03G27330, OGLUM10G17850, OGLUM03G33850, OGLUM10G17040,
OGLUM04G28130, OGLUM08G14540, OGLUM07G00870, OGLUM01G14930, OGLUM02G09570, OGLUM03G06010, OGLUM07G13040, OGLUM12G21380, OGLUM06G17400, OGLUM08G23590, OGLUM06G01380, OGLUM12G16030, OGLUM06G11410, OGLUM10G12700, OGLUM02G28690, OGLUM10G01470, OGLUM04G06950, OGLUM10G05390, OGLUM11G03290, OGLUM11G22070, OGLUM02G23540, OGLUM04G19780, OGLUM05G03930, OGLUM06G23000, OGLUM01G05420,
OGLUM06G29650, OGLUM08G08550, OGLUM06G14530, OGLUM01G30960, OGLUM04G14830, OGLUM11G17500, OGLUM10G12610, OGLUM07G03880, OGLUM10G13820, OGLUM12G17460, OGLUM03G16910, OGLUM12G09890, EPlOGLuG00000001309, OGLUM07G14870, OGLUM12G00450, OGLUM04G08740, OGLUM12G21030, OGLUM12G05090, OGLUM10G18030, OGLUM01G27240, OGLUM10G09830, OGLUM05G00700, OGLUM11G22240, OGLUM07G01150, OGLUM01G26380,
OGLUM12G20470, OGLUM11G16280, OGLUM09G20640, OGLUM08G05310, OGLUM11G15520, OGLUM04G00190, OGLUM06G14100, OGLUM03G29310, OGLUM07G19540, OGLUM03G22030, OGLUM03G16840, OGLUM04G00970, OGLUM04G03730, OGLUM10G19580, EPlOGLuG00000002307, OGLUM10G14100, OGLUM06G13650, OGLUM01G26120, OGLUM02G23040, OGLUM07G02330, OGLUM07G09300, EPlOGLuG00000001121, OGLUM03G20400, OGLUM09G03970, OGLUM11G06850,
OGLUM11G19020, OGLUM04G30100, OGLUM01G41940, OGLUM09G10750, OGLUM04G00600, OGLUM02G09770, OGLUM04G13440, OGLUM11G06480, OGLUM03G18540, OGLUM01G47890, OGLUM09G16770, OGLUM05G00880, OGLUM02G36690, OGLUM01G46970, OGLUM07G15200, OGLUM10G17490, OGLUM02G04370, OGLUM12G17860, OGLUM01G33290, OGLUM02G13710, OGLUM11G11280, OGLUM02G39270, OGLUM03G08760, OGLUM04G02360, OGLUM11G00110,
OGLUM04G25270, OGLUM02G26790, OGLUM02G07970, OGLUM04G15360, EPlOGLuG00000000729, OGLUM04G08490, OGLUM02G02300, OGLUM11G03160, OGLUM06G24480, OGLUM10G12620, OGLUM11G08790, OGLUM10G12930, OGLUM04G22060, OGLUM09G08600, OGLUM06G25710, OGLUM06G12330, OGLUM07G23660, OGLUM01G18360, OGLUM04G17460, EPlOGLuG00000000964, OGLUM06G25080, OGLUM03G08770, EPlOGLuG00000003246, OGLUM01G30920, OGLUM06G12000,
OGLUM08G08750, OGLUM07G24030, OGLUM01G46530, OGLUM01G46900, OGLUM03G28100, OGLUM01G46750, OGLUM08G03870, OGLUM02G01570, EPlOGLuG00000003569, OGLUM01G03820, OGLUM08G03740, OGLUM03G32190, OGLUM05G20750, OGLUM07G09120, OGLUM11G20100, OGLUM10G08460, OGLUM01G40910, OGLUM06G24430, OGLUM02G38660, OGLUM04G09630, OGLUM02G04270, OGLUM01G33280, OGLUM04G09790, EPlOGLuG00000001284, OGLUM11G14330,
OGLUM12G14830, OGLUM03G00200, OGLUM09G13170, OGLUM01G42830, OGLUM01G32410, OGLUM04G14890, OGLUM02G11040, OGLUM07G20840, OGLUM12G06190, OGLUM05G02860, OGLUM03G22830, OGLUM06G24400, OGLUM02G22420, OGLUM09G08920, OGLUM03G25200, OGLUM11G19750, OGLUM05G15960, OGLUM01G21010, OGLUM08G05180, OGLUM06G26900, OGLUM06G05250, OGLUM01G38800, OGLUM12G08470, OGLUM06G17700, OGLUM04G12440,
OGLUM01G23690, OGLUM07G22090, OGLUM06G16450, OGLUM11G09050, EPlOGLuG00000001823, EPlOGLuG00000002154, OGLUM11G21870, OGLUM02G37520, OGLUM08G07140, OGLUM09G05320, OGLUM09G10660, OGLUM08G00520, OGLUM07G26440, OGLUM02G17390, OGLUM01G40840, OGLUM03G26120, OGLUM02G18150, OGLUM02G35510, OGLUM05G06110, OGLUM04G15010, OGLUM08G07990, OGLUM07G26350, OGLUM07G12370, OGLUM03G34430, EPlOGLuG00000002296,
OGLUM06G22810, OGLUM11G17010, EPlOGLuG00000002909, EPlOGLuG00000003340, OGLUM11G16800, OGLUM02G21760, EPlOGLuG00000003472, OGLUM04G24700, OGLUM11G14630, OGLUM11G08900, OGLUM12G08160, OGLUM12G11010, OGLUM11G02920, OGLUM01G33110, OGLUM06G05330, OGLUM01G17210, OGLUM05G09280, OGLUM07G00070, OGLUM10G00360, EPlOGLuG00000001446, OGLUM03G25850, EPlOGLuG00000003367, OGLUM08G02320, OGLUM02G00140, OGLUM04G12710,
OGLUM05G05640, OGLUM05G00810, OGLUM09G20320, OGLUM11G03410, OGLUM10G18340, OGLUM05G16470, OGLUM02G17840, EPlOGLuG00000000918, OGLUM03G18530, OGLUM11G07540, OGLUM07G13900, OGLUM12G11610, OGLUM12G13880, OGLUM01G48620, OGLUM02G12690, OGLUM03G37760, OGLUM12G21790, OGLUM05G23920, OGLUM11G04350, OGLUM01G26250, OGLUM05G10130, OGLUM02G20680, OGLUM07G13420, OGLUM02G11230, OGLUM03G40340,
OGLUM07G19270, OGLUM01G14490, OGLUM03G07810, OGLUM01G20140, OGLUM03G37720, OGLUM09G07740, OGLUM06G26890, OGLUM08G21610, OGLUM02G25490, OGLUM04G02730, OGLUM11G08200, OGLUM08G02820, EPlOGLuG00000002036, OGLUM04G14800, OGLUM12G19220, OGLUM12G01740, OGLUM02G10410, OGLUM02G00550, OGLUM01G38430, OGLUM02G32860, OGLUM03G34520, OGLUM12G06250, OGLUM04G25370, OGLUM01G16870, OGLUM09G16680,
OGLUM05G27310, OGLUM03G23320, OGLUM11G03790, OGLUM11G01310, OGLUM01G28160, OGLUM03G19780, OGLUM08G18780, OGLUM07G04690, OGLUM01G02840, OGLUM03G18670, OGLUM02G12060, OGLUM06G23300, OGLUM06G20310, OGLUM05G29020, OGLUM03G21490, OGLUM01G46740, OGLUM12G13760, OGLUM08G02660, EPlOGLuG00000002360, OGLUM01G13180, OGLUM06G20240, OGLUM04G07430, OGLUM11G17270, OGLUM08G02750, OGLUM03G15000,
OGLUM01G46600, OGLUM03G15940, EPlOGLuG00000001751, OGLUM03G31060, OGLUM01G13400, OGLUM03G31710, OGLUM08G03660, OGLUM03G01860, OGLUM01G47620, OGLUM07G23550, OGLUM01G15880, OGLUM03G19790, OGLUM08G24000, OGLUM04G00590, OGLUM01G22080, OGLUM01G11040, OGLUM04G06290, OGLUM09G16920, OGLUM01G31770, OGLUM04G19370, OGLUM09G07580, OGLUM02G22310, OGLUM06G13360, OGLUM07G14900, OGLUM03G07860,
OGLUM05G07560, OGLUM05G06690, OGLUM10G18170, OGLUM07G02550, OGLUM02G05590, OGLUM10G17300, OGLUM05G11570, OGLUM11G15030, OGLUM08G22080, OGLUM02G34590, OGLUM05G14870, OGLUM07G23340, OGLUM12G05890, OGLUM05G23700, OGLUM05G17180, OGLUM07G02360, OGLUM10G17320, OGLUM08G11930, OGLUM02G01290, OGLUM02G00570, OGLUM06G08330, OGLUM02G22220, OGLUM12G15970, OGLUM12G15550, OGLUM11G17590,
OGLUM05G02640, EPlOGLuG00000003551, OGLUM05G21040, OGLUM11G01490, OGLUM01G08350, OGLUM02G23070, OGLUM09G09570, OGLUM05G02790, OGLUM06G27750, OGLUM01G35180, OGLUM03G07690, OGLUM07G00570, OGLUM02G08060, OGLUM07G04730, OGLUM08G12580, OGLUM06G21290, OGLUM02G15940, OGLUM06G07570, OGLUM02G09080, EPlOGLuG00000002676, OGLUM07G18810, OGLUM11G19330, OGLUM07G18380, OGLUM01G38980, OGLUM01G25020,
OGLUM10G19550, OGLUM07G01780, OGLUM02G13690, OGLUM01G18100, OGLUM01G06900, OGLUM04G12130, OGLUM01G24160, OGLUM03G02870, OGLUM02G21040, OGLUM07G27220, OGLUM01G48960, OGLUM11G17530, OGLUM01G44520
